S-adenosyl-L-methionine biosynthesis in Talaromyces stipitatus ATCC 10500

Class: Amino-acid biosynthesis. Proteins placed by automatic annotation (unreviewed entries).

Sub-pathway: S-adenosyl-L-methionine from L-methionine
Step 1 of 1: methionine adenosyltransferase (EC 2.5.1.6). Genes: TSTA_074840 (B8LW77)
  L-methionine + ATP + H2O = S-adenosyl-L-methionine + phosphate + diphosphate [RHEA:21080]

Not placed at a step:
Other members. Genes: TSTA_115940 (B8MAW2)
